Reactions with no subsystem in Nocardiopsis xinjiangensis YIM 90004
Subsystem of EMBL GEMs Nocardiopsis xinjiangensis YIM 90004, a genome-scale metabolic model of Nocardiopsis xinjiangensis YIM 90004. It holds 18 reactions and 8 genes.

- Arsenate + Reduced thioredoxin -> Arsenite + H2O + Oxidized thioredoxin in the cytosol. Arsenate reductase (thioredoxin) (EC 1.20.4.4), no gene assigned.
- (S)-3-Hydroxydodecanoyl-CoA <-> H2O + Trans Dodec 2 enoyl CoA in the cytosol. 3 hydroxyacyl CoA dehydratase  3 hydroxydodecanoyl CoA, encoded by WP_017611048.1.
- Reduced FMN + NADP+ -> FMN + H+ + NADPH in the cytosol. NAD(P)H-flavin oxidoreductase (EC 1.5.1.39), encoded by WP_017609761.1.
- Acetoacetyl-CoA + H+ + NADH <-> NAD+ + S 3 Hydroxybutyryl CoA in the cytosol. 3 hydroxyacyl CoA dehydrogenase  acetoacetyl CoA, encoded by WP_017610359.1.
- S 3 Hydroxybutyryl CoA <-> Crotonoyl-CoA + H2O in the cytosol. 3 hydroxyacyl CoA dehydratase  3 hydroxybutanoyl CoA, encoded by WP_017611048.1.
- (S)-2-Acetolactate + H+ + NADPH -> (R)-2,3-Dihydroxy-3-methylbutanoate + NADP+ in the cytosol. Acetohydroxy acid isomeroreductase (EC 1.1.1.86), encoded by WP_017611347.1.
- 3-Oxohexanoyl-CoA + CoA -> Acetyl-CoA + Butanoyl-CoA in the cytosol. 3-ketoacyl-CoA thiolase (EC 2.3.1.9), encoded by WP_017611320.1.
- Acetoacetyl-CoA + Acetyl-CoA + H2O -> CoA + H+ + Hydroxymethylglutaryl CoA in the cytosol. Hydroxymethylglutaryl CoA synthase (ir) (EC 2.3.3.10), no gene assigned.
- 3-Oxooctanoyl-CoA + CoA -> Acetyl-CoA + Hexanoyl-CoA (n-C6:0CoA) in the cytosol. 3-ketoacyl-CoA thiolase (EC 2.3.1.9), encoded by WP_017611320.1.
- 3-Oxodecanoyl-CoA + CoA -> Acetyl-CoA + Octanoyl-CoA (n-C8:0CoA) in the cytosol. 3-ketoacyl-CoA thiolase (EC 2.3.1.9), encoded by WP_017611320.1.
- 3-Oxododecanoyl-CoA + CoA -> Acetyl-CoA + Decanoyl-CoA (n-C10:0CoA) in the cytosol. 3-ketoacyl-CoA thiolase (EC 2.3.1.9), encoded by WP_017611320.1.
- 3-Oxotetradecanoyl-CoA + CoA -> Acetyl-CoA + Dodecanoyl-CoA (n-C12:0CoA) in the cytosol. 3-ketoacyl-CoA thiolase (EC 2.3.1.9), encoded by WP_017611320.1.
- 3-Oxohexadecanoyl-CoA + CoA -> Acetyl-CoA + Tetradecanoyl-CoA (n-C14:0CoA) in the cytosol. 3-ketoacyl-CoA thiolase (EC 2.3.1.9), encoded by WP_017611320.1.
- Nicotinate D-ribonucleotide + Diphosphate <-> H+ + Nicotinate + 5-Phospho-alpha-D-ribose 1-diphosphate in the cytosol. Nicotinate phosphoribosyltransferase, encoded by WP_017610379.1.
- D-Glucosamine 6-phosphate -> D-Glucosamine 1-phosphate in the cytosol. Phosphoglucosamine mutase (EC 5.4.2.10), no gene assigned.
- 3-Phospho-D-glyceroyl phosphate + ADP <-> 3-Phospho-D-glycerate + ATP in the cytosol. Phosphoglycerate kinase, encoded by WP_017611405.1.
- D-Glucose 6-phosphate + H2O -> D-Glucose + Phosphate in the cytosol. PPGKr (EC 3.1.3.9), encoded by WP_026126703.1.
- 0.000215957 10-Formyltetrahydrofolate + 0.497466 L-Alanine + 0.000215957 S-Adenosyl-L-methionine + 0.286451 L-Arginine + 0.233442 L-Asparagine + 0.233442 L-Aspartate + 52.4155 ATP + 0.00504062 Calcium + 0.00504062 Chloride + 0.000557809 CoA + 9.68419e-05 Co2+ + 0.129292 CTP + 0.000686609 Cu2+ + 0.0886878 L-Cysteine + 0.0253397 DATP + 0.0261638 DCTP + 0.0261638 DGTP + 0.0253397 DTTP + 0.000215957 FAD + 0.00650293 Fe2+ + 0.00756142 Fe3+ + 0.254849 L-Glutamine + 0.254849 L-Glutamate + 0.59329 Glycine + 0.208303 GTP + 47.0666 H2O + 0.0917461 L-Histidine + 0.281354 L-Isoleucine + 0.189029 Potassium + 0.436303 L-Leucine + 0.332324 L-Lysine + 0.148832 L-Methionine + 0.00840103 Magnesium + 0.000215957 5,10-Methylenetetrahydrofolate + 0.000669178 Mn2+ + 9.68419e-05 Menaquinol 8 + 0.00177318 NAD+ + 0.000432883 NADP+ + 0.179414 L-Phenylalanine + 0.214074 L-Proline + 0.000215957 Pyridoxal 5'-phosphate + 0.000215957 Riboflavin + 0.208977 L-Serine + 0.004201 Sulfate + 0.000215957 5,6,7,8-Tetrahydrofolate + 0.000215957 Thiamine diphosphate + 0.245675 L-Threonine + 0.0550478 L-Tryptophan + 0.133541 L-Tyrosine + 0.0968419 Undecaprenyl-diphospho-N-acetylmuramoyl-(N-acetylglucosamine)-L-ala-D-glu-meso-2,6-diaminopimeloyl-D-ala-D-ala + 0.139553 UTP + 0.409798 L-Valine + 0.000330231 Zinc -> 52.2462 ADP + 52.2462 H+ + 52.242 Phosphate + 0.749462 Diphosphate in the cytosol. Biomass reaction, no gene assigned.

Genes: WP_017611048.1, WP_017609761.1, WP_017610359.1, WP_017611347.1, WP_017611320.1, WP_017610379.1, WP_017611405.1, WP_026126703.1